MapMan bin: Photosynthesis > photophosphorylation > photosystem II > photosynthetic acclimation > acclimation factor activities > acclimation factor (MPH2)
Species: Asparagus officinalis
Database: MapMan bin assignment (PLAZA 5.0)
Identifier: 1.1.1.5.5.1
Parent bin: Photosynthesis > photophosphorylation > photosystem II > photosynthetic acclimation > acclimation factor activities

Genes assigned to this bin (1):
- evm.TU.AsparagusV1_08.726.V1.1
